Gemmobacter-aquarius (paromita98/RECONSTRUCTION-OF-GENOME-SCALE-METABOLIC-MODEL): methanol oxidation to formaldehyde IV
Organism: Paragemmobacter aquarius
4 reactions and 1 gene.

1. hydrogen-peroxide:hydrogen-peroxide oxidoreductase, EC 1.11.1.6, 1.11.1.21
   2 H2O2 => 2 H2O + O2  (cytosol)
   Genes: NZ_CP028919_1_191968_194004

2. methanol:hydrogen-peroxide oxidoreductase, EC 1.11.1.6, 1.11.1.21
   H2O2 + Methanol => 2 H2O + Formaldehyde  (cytosol)
   Genes: NZ_CP028919_1_191968_194004

3. Methanol:oxygen oxidereductase, EC 1.1.3.13, 1.1.3.31
   O2 + Methanol => H2O2 + Formaldehyde  (cytosol)

4. Hydorogen-peroxide:hydrogen-peroxide oxidoreductase, EC 1.11.1.6, 1.11.1.21
   4 O2 + 2 3-Hydroxyanthranilate => 2 H+ + 2 H2O2 + 2 O2- + Cinnavalininate  (cytosol)
   Genes: NZ_CP028919_1_191968_194004